Lipid metabolism > phytosterol biosynthesis > plant sterol pathway > obtusifoliol 14-alpha demethylase
Avicennia marina, MapMan bin assignment (PLAZA 5.0)

Identifier: 5.5.1.2
Parent bin: Lipid metabolism > phytosterol biosynthesis > plant sterol pathway

Genes assigned to this bin (2):
- MSTRG.16881
- MSTRG.448
